ZNF454: predicted functional interactions
Reactome functional interaction network. Organism: Homo sapiens.

ZNF454 has a predicted functional interaction (classifier score) with SALL3 (0.89), SCRT1 (0.89), SNAI3 (0.89), VEZF1 (0.89), ZBTB11 (0.89), ZBTB48 (0.89), ZFP28 (0.89), ZIM3 (0.89), ZNF100 (0.89), ZNF132 (0.89), ZNF14 (0.89), ZNF142 (0.89), ZNF157 (0.89), ZNF17 (0.89), ZNF18 (0.89), ZNF182 (0.89), ZNF2 (0.89), ZNF225 (0.89), ZNF229 (0.89), ZNF232 (0.89), ZNF26 (0.89), ZNF28 (0.89), ZNF300 (0.89), ZNF33A (0.89), ZNF354C (0.89), ZNF358 (0.89), ZNF382 (0.89), ZNF383 (0.89), ZNF396 (0.89), ZNF416 (0.89), ZNF430 (0.89), ZNF433 (0.88), ZNF44 (0.89), ZNF441 (0.89), ZNF442 (0.89), ZNF443 (0.88), ZNF471 (0.89), ZNF485 (0.89), ZNF486 (0.89), ZNF490 (0.89), ZNF491 (0.89), ZNF497 (0.89), ZNF510 (0.89), ZNF514 (0.89), ZNF517 (0.89), ZNF534 (0.89), ZNF547 (0.89), ZNF549 (0.89), ZNF554 (0.89), ZNF560 (0.89), ZNF563 (0.89), ZNF57 (0.89), ZNF575 (0.89), ZNF582 (0.89), ZNF584 (0.89), ZNF615 (0.89), ZNF621 (0.89), ZNF623 (0.89), ZNF630 (0.89), ZNF653 (0.89), ZNF665 (0.89), ZNF669 (0.89), ZNF683 (0.89), ZNF689 (0.89), ZNF696 (0.91), ZNF700 (0.89), ZNF701 (0.89), ZNF708 (0.89), ZNF709 (0.88), ZNF713 (0.89), ZNF726 (0.89), ZNF786 (0.89), ZNF791 (0.89), ZNF799 (0.89), ZNF800 (0.89), ZNF808 (0.89), ZNF823 (0.89), ZNF875 (0.89), ZNF90 (0.89), ZSCAN20 (0.89), ZSCAN25 (0.89), ZSCAN4 (0.89).